Protein biosynthesis > organelle machinery > plastidial ribosome > large ribosomal subunit proteome > component psRPL4
Brassica rapa, MapMan bin assignment (PLAZA 5.0)

Identifier: 17.7.2.1.4
Parent bin: Protein biosynthesis > organelle machinery > plastidial ribosome > large ribosomal subunit proteome

Genes assigned to this bin (1):
- BraA10t42851Z
